# Fluorobenzoate degradation - Bordetella pseudohinzii
KEGG pathway bpdz00364
Organism: Bordetella pseudohinzii (Prokaryotes > Bacteria > Betaproteobacteria > Bordetella)
The steps and any description are KEGG's general ones. This genome's genes are matched to them by orthology.
Class: Metabolism > Xenobiotics biodegradation and metabolism

## Reactions
* 5-Fluoromuconolactone => 2-Maleylacetate. 5-Fluoromuconolactone + H2O <=> 2-Maleylacetate + Hydrofluoric acid (R08120, EC 3.1.1.45). Catalysed by carboxymethylenebutenolidase: BBN53_05125, BBN53_15125.
* 3-Fluoro-cis,cis-muconate <=> 4-Fluoromuconolactone (R08116, EC 5.5.1.1). Catalysed by muconate cycloisomerase: BBN53_02800.
* 4-Fluoromuconolactone => 2-Maleylacetate. 4-Fluoromuconolactone + H2O <=> 2-Maleylacetate + Hydrofluoric acid (R08121, EC 3.1.1.45). Catalysed by carboxymethylenebutenolidase: BBN53_05125, BBN53_15125.
